Pyruvate fermentation to lactate in Bifidobacterium margollesii

Class: Fermentation. Proteins placed by automatic annotation (unreviewed entries).

Sub-pathway: (S)-lactate from pyruvate
Step 1 of 1: L-lactate dehydrogenase (EC 1.1.1.27). Genes: ldh (Uis1B_0579, A0A2N5JBK6)
  (S)-lactate + NAD(+) = pyruvate + NADH + H(+) [RHEA:23444]
